Nucleotide metabolism > pyrimidines > catabolism
Brachypodium distachyon, MapMan bin assignment (PLAZA 5.0)

Identifier: 6.2.4
Parent bin: Nucleotide metabolism > pyrimidines
Child terms with annotated genes: Nucleotide metabolism > pyrimidines > catabolism > 5'-nucleotidase (1); Nucleotide metabolism > pyrimidines > catabolism > cytidine deaminase (1); Nucleotide metabolism > pyrimidines > catabolism > dihydropyrimidine dehydrogenase (PYD1) (1); Nucleotide metabolism > pyrimidines > catabolism > dihydopyrimidine aminohydrolase (PYD2) (1); Nucleotide metabolism > pyrimidines > catabolism > beta-ureidopropionase (PYD3) (1); Nucleotide metabolism > pyrimidines > catabolism > alanine aminotransferase (PYD4) (4); Nucleotide metabolism > pyrimidines > catabolism > pseudouridine catabolic pathway (2)

Nucleotide metabolism > pyrimidines > catabolism > 5'-nucleotidase (1):
- LOC100833234 (7-methylguanosine phosphate-specific 5'-nucleotidase)

Nucleotide metabolism > pyrimidines > catabolism > cytidine deaminase (1):
- LOC100846103 (cytidine deaminase 1)

Nucleotide metabolism > pyrimidines > catabolism > dihydropyrimidine dehydrogenase (PYD1) (1):
LOC100844077

Nucleotide metabolism > pyrimidines > catabolism > dihydopyrimidine aminohydrolase (PYD2) (1):
- LOC100846794 (dihydropyrimidinase)

Nucleotide metabolism > pyrimidines > catabolism > beta-ureidopropionase (PYD3) (1):
LOC100822932

Nucleotide metabolism > pyrimidines > catabolism > alanine aminotransferase (PYD4) (4):
LOC100845801, LOC100824380, LOC100846647, LOC100821851

Nucleotide metabolism > pyrimidines > catabolism > pseudouridine catabolic pathway (2):
LOC100825346, LOC100841790
